Organism: Saccharum spontaneum
Source: MapMan bin assignment (PLAZA 5.0)

Genes assigned to this bin (8):
Sspon.02G0001340-1A, Sspon.02G0001340-1P, Sspon.02G0001340-2C, Sspon.02G0001340-3D, Sspon.04G0000250-1A, Sspon.04G0000250-1P, Sspon.04G0000250-2B, Sspon.04G0000250-3D

MapMan bin: Solute transport > primary active transport > V-type ATPase complex > peripheral V1 subcomplex > subunit F
Identifier: 24.1.1.2.6
Parent bin: Solute transport > primary active transport > V-type ATPase complex > peripheral V1 subcomplex
